Organism: Nocardioides immobilis. Proteins placed by automatic annotation (unreviewed entries).

Sub-pathway: pyridoxine 5'-phosphate from D-erythrose 4-phosphate
Step 3 of 5: phosphoserine transaminase (EC 2.6.1.52). Genes: serC (D0Z08_04520, A0A417Y6T4)
  O-phospho-L-serine + 2-oxoglutarate = 3-phosphooxypyruvate + L-glutamate [RHEA:14329]
  4-(phosphooxy)-L-threonine + 2-oxoglutarate = (R)-3-hydroxy-2-oxo-4-phosphooxybutanoate + L-glutamate [RHEA:16573]

Pathway: pyridoxine 5'-phosphate biosynthesis (cofactor biosynthesis) in Nocardioides immobilis.
